Oxidative phosphorylation in Grus americana

Class: Energy metabolism. Proteins placed by automatic annotation (unreviewed entries).

Other members. Genes: Cox7b (GRUAME_R09053, A0A850TJ88), Cox7c (GRUAME_R04166, A0A850TK19), Cox4i1 (GRUAME_R06213, A0A850TSV1), Cox6a1 (GRUAME_R01367, A0A850TYW0), Cox5a (GRUAME_R03606, A0A850UAC7)
